A KEGG organism pathway
Organism: Plesiomonas shigelloides (Prokaryotes > Bacteria > Enterobacteria > Plesiomonas)
Derived from the reference map by orthology, which does not show that the pathway is active here.
Only part of this genome's gene assignments is listed here.

[Reaction sequence 1]
(1) L-Valine <=> 3-Methyl-2-oxobutanoic acid. L-Valine + 2-Oxoglutarate <=> 3-Methyl-2-oxobutanoic acid + L-Glutamate (R01214, EC 2.6.1.42). Catalysed by branched-chain amino acid aminotransferase: ilvE (SAMEA2665130_0090).
(2) 3-Methyl-2-oxobutanoic acid => 2-Dehydropantoate. 5,10-Methylenetetrahydrofolate + 3-Methyl-2-oxobutanoic acid + H2O <=> Tetrahydrofolate + 2-Dehydropantoate (R01226, EC 2.1.2.11). Catalysed by 3-methyl-2-oxobutanoate hydroxymethyltransferase: panB (SAMEA2665130_0438).
(3) 2-Dehydropantoate <=> (R)-Pantoate. (R)-Pantoate + NADP+ <=> 2-Dehydropantoate + NADPH + H+ (R02472, EC 1.1.1.169). Catalysed by 2-dehydropantoate 2-reductase: panE (SAMEA2665130_2279).
(4) New starting compound: L-Aspartate => beta-Alanine. L-Aspartate <=> beta-Alanine + CO2 (R00489, EC 4.1.1.11). Catalysed by aspartate 1-decarboxylase: panD (SAMEA2665130_0436).
(5) (R)-Pantoate + beta-Alanine => Pantothenate. ATP + (R)-Pantoate + beta-Alanine <=> AMP + Diphosphate + Pantothenate (R02473, EC 6.3.2.1). Catalysed by pantoate--beta-alanine ligase: panC (SAMEA2665130_0437).

[Reaction sequence 2]
(1) Pantothenate => D-4'-Phosphopantothenate. ATP + Pantothenate <=> ADP + D-4'-Phosphopantothenate (R03018, EC 2.7.1.33). Catalysed by type I pantothenate kinase: coaA (SAMEA2665130_2799).
(2) D-4'-Phosphopantothenate => (R)-4'-Phosphopantothenoyl-L-cysteine. CTP + D-4'-Phosphopantothenate + L-Cysteine <=> CMP + Diphosphate + (R)-4'-Phosphopantothenoyl-L-cysteine (R04231, EC 6.3.2.5). Catalysed by phosphopantothenoylcysteine decarboxylase / phosphopantothenate---cysteine ligase: coaBC (SAMEA2665130_2901).
(3) (R)-4'-Phosphopantothenoyl-L-cysteine => Pantetheine 4'-phosphate. (R)-4'-Phosphopantothenoyl-L-cysteine <=> Pantetheine 4'-phosphate + CO2 (R03269, EC 4.1.1.36). Catalysed by phosphopantothenoylcysteine decarboxylase / phosphopantothenate---cysteine ligase: coaBC.
(4) Pantetheine 4'-phosphate <=> Dephospho-CoA. ATP + Pantetheine 4'-phosphate <=> Diphosphate + Dephospho-CoA (R03035, EC 2.7.7.3). Catalysed by pantetheine-phosphate adenylyltransferase: coaD (SAMEA2665130_2895).
(5) Dephospho-CoA => CoA. ATP + Dephospho-CoA <=> ADP + CoA (R00130, EC 2.7.1.24). Catalysed by dephospho-CoA kinase: coaE (SAMEA2665130_0401).

[Further reactions]
- Pantetheine 4'-phosphate <=> Dephospho-CoA. Dephospho-CoA + H2O <=> Pantetheine 4'-phosphate + AMP (R03036, EC 3.6.1.9). Catalysed by nucleoside triphosphate diphosphatase: mazG (SAMEA2665130_2351).
- CoA + Apo-[acyl-carrier protein] => Acyl-carrier protein + Adenosine 3',5'-bisphosphate. CoA + Apo-[acyl-carrier protein] <=> Adenosine 3',5'-bisphosphate + Acyl-carrier protein (R01625, EC 2.7.8.7). Catalysed by holo-[acyl-carrier protein] synthase: acpS (SAMEA2665130_2355).
- Pyruvate => (S)-2-Acetolactate. (S)-2-Acetolactate + CO2 <=> 2 Pyruvate (R00226, EC 2.2.1.6). Catalysed by acetolactate synthase I/II/III large subunit: ilvG (SAMEA2665130_0088), ilvI (SAMEA2665130_2649); acetolactate synthase I/III small subunit: ilvH (SAMEA2665130_2648); acetolactate synthase II small subunit: ilvM (SAMEA2665130_0089).
- (S)-2-Acetolactate => (R)-2,3-Dihydroxy-3-methylbutanoate. (R)-2,3-Dihydroxy-3-methylbutanoate + NADP+ <=> (S)-2-Acetolactate + NADPH + H+ (R04439, EC 1.1.1.86). Catalysed by ketol-acid reductoisomerase: ilvC (SAMEA2665130_0094).
- (R)-2,3-Dihydroxy-3-methylbutanoate => 3-Methyl-2-oxobutanoic acid. (R)-2,3-Dihydroxy-3-methylbutanoate <=> 3-Methyl-2-oxobutanoic acid + H2O (R04441, EC 4.2.1.9). Catalysed by dihydroxy-acid dehydratase: ilvD_1 (SAMEA2665130_0091).
- Pantetheine => Pantetheine 4'-phosphate. ATP + Pantetheine <=> ADP + Pantetheine 4'-phosphate (R02971, EC 2.7.1.33). Catalysed by type I pantothenate kinase: coaA.
- N-((R)-Pantothenoyl)-L-cysteine => (R)-4'-Phosphopantothenoyl-L-cysteine. ATP + N-((R)-Pantothenoyl)-L-cysteine <=> ADP + (R)-4'-Phosphopantothenoyl-L-cysteine (R04391, EC 2.7.1.33). Catalysed by type I pantothenate kinase: coaA.

The pathway described above: Pantothenate and CoA biosynthesis - Plesiomonas shigelloides
KEGG pathway pshi00770
Class: Metabolism > Metabolism of cofactors and vitamins

[Modules complete in this genome]
- Valine/isoleucine biosynthesis, pyruvate => valine / 2-oxobutanoate => isoleucine (M00019)
- Pantothenate biosynthesis, valine/L-aspartate => pantothenate (M00119)
- Coenzyme A biosynthesis, pantothenate => CoA (M00120)
